Organism: Drosophila grimshawi. Proteins placed by automatic annotation (unreviewed entries).

Member: glycine hydroxymethyltransferase (EC 2.1.2.1). Genes: Dgri\GH24598 (Dgri_GH24598, B4JM87)
  (6R)-5,10-methylene-5,6,7,8-tetrahydrofolate + glycine + H2O = (6S)-5,6,7,8-tetrahydrofolate + L-serine [RHEA:15481]
Member: methenyltetrahydrofolate cyclohydrolase (EC 3.5.4.9); formate--tetrahydrofolate ligase (EC 6.3.4.3). Genes: Dgri\GH14901 (Dgri_GH14901, B4JUW8)
  (6R)-5,10-methenyltetrahydrofolate + H2O = (6R)-10-formyltetrahydrofolate + H(+) [RHEA:23700]
  (6S)-5,6,7,8-tetrahydrofolate + formate + ATP = (6R)-10-formyltetrahydrofolate + ADP + phosphate [RHEA:20221]
Other members. Genes: Dgri\GH16646 (Dgri_GH16646, B4J2M1)

Pathway: tetrahydrofolate interconversion (one-carbon metabolism) in Drosophila grimshawi.
